EMBL GEMs Pseudoduganella violaceinigra DSM 15887: genome-scale metabolic model of Pseudoduganella violaceinigra DSM 15887
Built automatically with CarveMe from the RefSeq genome (Machado et al. 2018, PMID 30192979).

The model has 1736 reactions, 1227 metabolites and 881 genes. Metabolites by compartment: cytosol 848, periplasm 218, extracellular space 161.
The model file names no subsystems; reactions are grouped by the subsystem or pathway that their identifiers have in BiGG, VMH, KEGG or MetaCyc, so a group may be only a fragment of its pathway.

Subsystems (reactions, genes):
- Exchange and demand reactions: 163, 0
- Glycerophospholipid metabolism: 149, 26
- Transport, Inner Membrane: 142, 64
- Cofactor and Prosthetic Group Biosynthesis: 138, 128
- Nucleotide Salvage Pathway: 114, 76
- Cell Envelope Biosynthesis: 108, 39
- Transport, Outer Membrane Porin: 89, 6
- Alternate Carbon Metabolism: 80, 83
- Membrane Lipid Metabolism: 52, 32
- Transport: 49, 35
- Inorganic Ion Transport and Metabolism: 36, 28
- Murein Recycling: 31, 26
- Transport, extracellular: 31, 15
- Arginine and proline metabolism: 30, 31
- Oxidative Phosphorylation: 26, 33
- PHAs Metabolism: 24, 3
- Transport, Outer Membrane: 24, 8
- Purine and Pyrimidine Biosynthesis: 22, 21
- Tyrosine, Tryptophan, and Phenylalanine Metabolism: 21, 25
- Lipopolysaccharide Biosynthesis / Recycling: 20, 17
- Valine, leucine, and isoleucine metabolism: 19, 16
- Methionine Metabolism: 18, 18
- Glycolysis / Gluconeogenesis: 17, 20
- Folate Metabolism: 14, 15
- Histidine metabolism: 14, 20
- Threonine and Lysine Metabolism: 13, 22
- Cysteine Metabolism: 12, 18
- Reactions with no subsystem: 12, 11
- Murein Biosynthesis: 12, 9
- Citric Acid Cycle: 11, 14
- Pentose phosphate pathway: 11, 9
- Pyruvate metabolism: 10, 11
- Nitrogen metabolism: 9, 6
- Alanine and Aspartate Metabolism: 9, 12
- Glycine and Serine Metabolism: 9, 13
- 4 hydroxyphenylacetate catabolism: 7, 4
- Valine, leucine and isoleucine degradation: 7, 8
- Tyrosine metabolism: 6, 5
- Aromatic Compound degradation: 6, 5
- Lipids: 6, 4
- Vitamins and Cofactor Biosynthesis: 6, 4
- Lysine metabolism: 6, 3
- Amino acids and related molecules: 6, 3
- Glutamate metabolism: 6, 7
- Anaplerotic Reactions: 6, 7
- Methylglyoxal Metabolism: 4, 9
- Fatty Acid Metabolism: 4, 1
- Glycine, serine, alanine, and threonine metabolism: 4, 5
- NAD Metabolism: 4, 2
- Aromatic Acid Breakdown: 3, 3
- Fatty Acid Degradation: 3, 4
- Butanoate metabolism: 3, 2
- Amino Acid Metabolism: 3, 5
- Redox Metabolism: 3, 2
- Carbohydrates and related molecules: 3, 2
- Sulfur metabolism: 3, 4
- Other Amino Acid Metabolism: 3, 2
- Nucleotides: 3, 3
- Glycine, serine and threonine metabolism: 3, 2
- Pyrimidine metabolism: 3, 2
- Pyrimidine catabolism: 3, 2
- Fatty acid activation: 3, 3
- Putative Transporters: 3, 1
- Glyoxylate and dicarboxylate metabolism: 3, 8
- Mannan Metabolism: 3, 1
- Purine synthesis: 2, 1
- TCA cycle: 2, 3
- Glycerolipid metabolism: 2, 3
- Alternate Carbon and Nitrogen source, Amines and Polyamines Metabolism: 2, 0
- cyanophycin metabolism: 2, 2
- Folate biosynthesis: 2, 2
- Riboflavin metabolism: 2, 3
- Fructose and mannose metabolism: 2, 3
- Energy Metabolism: 2, 1
- Central Metabolism: 2, 4
- Glyoxylate Metabolism: 2, 1
- Glutathione metabolism: 2, 3
- Biomass and maintenance functions: 2, 4
- Gluconeogenesis: 2, 2
- Respiration: 2, 2
- Benzoate degradation: 1, 2
- Urea cycle and metabolism of amino groups: 1, 1
- Carbohydrate Metabolism: 1, 0
- Thiamine metabolism: 1, 0
- Purine metabolism (De novo): 1, 2
- IMP Biosynthesis: 1, 2
- Starch metabolism: 1, 1
- Cellulose Metabolism: 1, 1
- Transport, ABC system: 1, 0
- Phenylacetyl-CoA pathway: 1, 3
- Fatty acid synthesis: 1, 0
- Photosynthesis: 1, 0
- Galactose metabolism: 1, 0
- Membrane Metabolism: 1, 0
- Glycogen Metabolism: 1, 1
- Calvin cycle/Pentose phosphate pathway: 1, 1
- Terpenoid backbone biosynthesis: 1, 1
- Anaplerotic Pathway: 1, 0
- Starch and sucrose metabolism: 1, 1
- Nucleotide Metabolism: 1, 1
- Polyprenyl Metabolism: 1, 1
- Inositol phosphate metabolism: 1, 1
- 1 2 Propanediol Catabolism: 1, 0
- Inositol Metabolism: 1, 1
- Propanoate metabolism: 1, 1
- Other: 1, 0
- Membrane bioenergetics: 1, 0
- Photorespiration/Glyoxylate Degredation: 1, 1
- Phenylalanine metabolism: 1, 5
- Vitamin B6 metabolism: 1, 2
- Pyridoxine Metabolism: 1, 1
- Cofactor Metabolism: 1, 1
- Oxidoreduction of electron transfer metabolites: 1, 1
- SUCC transport: 1, 1
- SUC transport: 1, 0
- Lipopolysaccharide biosynthesis: 1, 0
- Cofactor and Prosthetic Group Metabolism: 1, 6
- Tryptophan metabolism: 1, 3
- Aminosugar metabolism: 1, 1
- Nucleotides and nucleic acids: 1, 1
- Aromatic Compounds Degradation, Toluene Pathway: 1, 2

Biomass reaction Biomass reaction: 0.000215957 10-Formyltetrahydrofolate + 0.497466 L-Alanine + 0.000215957 S-Adenosyl-L-methionine + 0.286451 L-Arginine + 0.233442 L-Asparagine + 0.233442 L-Aspartate + 52.4155 ATP + 0.00504062 Calcium + 0.00504062 Chloride + 0.000557809 Coenzyme A + 9.68419e-05 Co2+ + 0.129292 CTP + 0.000686609 Cu2+ + 0.0886878 L-Cysteine + 0.0253397 DATP + 0.0261638 DCTP + 0.0261638 DGTP + 0.0253397 DTTP + 0.000215957 Flavin adenine dinucleotide oxidized + 0.00650293 Fe2+ + 0.00756142 Fe3+ + 0.254849 L-Glutamine + 0.254849 L-Glutamate + 0.59329 Glycine + 0.208303 GTP + 47.0666 H2O + 0.0917461 L-Histidine + 0.281354 L-Isoleucine + 0.189029 Potassium + 0.436303 L-Leucine + 0.332324 L-Lysine + 0.148832 L-Methionine + 0.00840103 Magnesium + 0.000215957 5,10-Methylenetetrahydrofolate + 0.000669178 Mn2+ + 9.68419e-05 Menaquinol 8 + 0.00177318 Nicotinamide adenine dinucleotide + 0.000432883 Nicotinamide adenine dinucleotide phosphate + 0.179414 L-Phenylalanine + 0.214074 L-Proline + 0.000215957 Pyridoxal 5'-phosphate + 0.000215957 Riboflavin + 0.208977 L-Serine + 0.004201 Sulfate + 0.000215957 5,6,7,8-Tetrahydrofolate + 0.000215957 Thiamine diphosphate + 0.245675 L-Threonine + 0.0550478 L-Tryptophan + 0.133541 L-Tyrosine + 0.0968419 Undecaprenyl-diphospho-N-acetylmuramoyl-(N-acetylglucosamine)-L-ala-D-glu-meso-2,6-diaminopimeloyl-D-ala-D-ala + 0.139553 UTP + 0.409798 L-Valine + 0.000330231 Zinc => 52.2462 ADP + 52.2462 H+ + 52.242 Phosphate + 0.749462 Diphosphate